# Sesquiterpenoid and triterpenoid biosynthesis - Pandoraea commovens
KEGG pathway pcom00909
Organism: Pandoraea commovens (Prokaryotes > Bacteria > Betaproteobacteria > Pandoraea)
Projected from a reference pathway through KEGG orthologs, so not all of it need apply to this organism.
Class: Metabolism > Metabolism of terpenoids and polyketides

Sesquiterpenoids (C15 terpenoids) are a group of terpenoids consisting of three isoprene units. They are derive from farnesyl diphosphate (FPP) and can be cyclized to produce various skeletal structures. Sesquiterpenoid biosynthesis begins with the loss of diphosphate from FPP under the action of sesquiterpene synthesis enzymes, generating an allylic cation that is highly susceptible to intramolecular attacks. Cyclization of the farnesyl cation may take place onto either of the remaining double bonds with the result that 6-, 10-, or 11-membered rings may be formed. Many sesquiterpenoids have been isolated from plants, fungi, marine organisms, and Streptomyces species. This map shows a few examples of acyclic and cyclic sesquiterpenoids.

Reactions
- Squalene <=> Diploptene (R07322, EC 5.4.99.17). Catalysed by squalene-hopene/tetraprenyl-beta-curcumene cyclase: shc (NTU39_08370).
- Squalene => Diplopterol. Squalene + H2O <=> Diplopterol (R07323, EC 4.2.1.129). Catalysed by squalene-hopene/tetraprenyl-beta-curcumene cyclase: shc.
